One subsystem of EMBL GEMs Algoriphagus halophilus DSM 15292, a genome-scale metabolic model of Algoriphagus halophilus DSM 15292: 5 reactions and 3 genes.
The model file names no subsystems; reactions are grouped by the subsystem or pathway that their identifiers have in BiGG, VMH, KEGG or MetaCyc, so a group may be only a fragment of its pathway.

- 3-(4-Hydroxyphenyl)pyruvate + O2 => CO2 + Homogentisate in the cytosol. 4 Hydroxyphenylpyruvateoxygen oxidoreductase (EC 1.13.11.27), encoded by WP_074224290.1.
- O2 + Homogentisate => H+ + 4 Maleylacetoacetate in the cytosol. Homogentisateoxygen 1 2 oxidoreductase  decyclizing (EC 1.13.11.5), no gene assigned.
- 4 Maleylacetoacetate => 4 Fumarylacetoacetate in the cytosol. Maleylacetoacetate isomerase (EC 5.2.1.2), no gene assigned.
- H2O + 4 Fumarylacetoacetate => Acetoacetate + Fumarate + H+ in the cytosol. Fumarylacetoacetase (EC 3.7.1.2), encoded by WP_074225225.1.
- 2-Hydroxyhepta-2-4-dienedioate <=> 2-Oxohept-3-ene-1,7-dioate in the cytosol. 2-hydroxyhepta-2,4-diene-1,7-dioate isomerase, encoded by WP_074223618.1.

Genes: WP_074224290.1, WP_074225225.1, WP_074223618.1

Subsystem: Tyrosine metabolism